L-lysine biosynthesis via DAP pathway in Halopseudomonas litoralis

Class: Amino-acid biosynthesis. Proteins placed by automatic annotation (unreviewed entries).

Sub-pathway: (S)-tetrahydrodipicolinate from L-aspartate
Step 1 of 4: aspartate kinase (EC 2.7.2.4). Genes: SAMN05216198_2194 (A0A1H1T3E8)
  L-aspartate + ATP = 4-phospho-L-aspartate + ADP [RHEA:23776]
Step 2 of 4: aspartate-semialdehyde dehydrogenase (EC 1.2.1.11). Genes: asd (SAMN05216198_1889, A0A1H1S045)
  L-aspartate 4-semialdehyde + phosphate + NADP(+) = 4-phospho-L-aspartate + NADPH + H(+) [RHEA:24284]
Step 3 of 4: 4-hydroxy-tetrahydrodipicolinate synthase (EC 4.3.3.7). Genes: dapA (SAMN05216198_0638, A0A1H1MJM3)
  L-aspartate 4-semialdehyde + pyruvate = (2S,4S)-4-hydroxy-2,3,4,5-tetrahydrodipicolinate + H2O + H(+) [RHEA:34171]
Step 4 of 4: 4-hydroxy-tetrahydrodipicolinate reductase (EC 1.17.1.8). Genes: dapB (SAMN05216198_0033, A0A1H1L2I0)
  (S)-2,3,4,5-tetrahydrodipicolinate + NADP(+) + H2O = (2S,4S)-4-hydroxy-2,3,4,5-tetrahydrodipicolinate + NADPH + H(+) [RHEA:35331]
  (S)-2,3,4,5-tetrahydrodipicolinate + NAD(+) + H2O = (2S,4S)-4-hydroxy-2,3,4,5-tetrahydrodipicolinate + NADH + H(+) [RHEA:35323]

Sub-pathway: DL-2,6-diaminopimelate from (S)-tetrahydrodipicolinate
Step 1 of 1: diaminopimelate dehydrogenase (EC 1.4.1.16). Genes: SAMN05216198_0874 (A0A1H1NCU6)
  meso-2,6-diaminopimelate + NADP(+) + H2O = (S)-2-amino-6-oxoheptanedioate + NH4(+) + NADPH + H(+) [RHEA:13561]

Sub-pathway: LL-2,6-diaminopimelate from (S)-tetrahydrodipicolinate (succinylase route)
Step 1 of 3: 2,3,4,5-tetrahydropyridine-2,6-dicarboxylate N-succinyltransferase (EC 2.3.1.117). Genes: dapD (SAMN05216198_0474, A0A1H1M301)
  (S)-2,3,4,5-tetrahydrodipicolinate + succinyl-CoA + H2O = (S)-2-succinylamino-6-oxoheptanedioate + CoA [RHEA:17325]
Step 3 of 3: succinyl-diaminopimelate desuccinylase (EC 3.5.1.18). Genes: dapE (SAMN05216198_0460, A0A1H1M0B9)
  N-succinyl-(2S,6S)-2,6-diaminopimelate + H2O = (2S,6S)-2,6-diaminopimelate + succinate [RHEA:22608]

Sub-pathway: DL-2,6-diaminopimelate from LL-2,6-diaminopimelate
Step 1 of 1: diaminopimelate epimerase (EC 5.1.1.7). Genes: dapF (SAMN05216198_3063, A0A1H1VVF8)
  (2S,6S)-2,6-diaminopimelate = meso-2,6-diaminopimelate [RHEA:15393]

Sub-pathway: L-lysine from DL-2,6-diaminopimelate
Step 1 of 1: diaminopimelate decarboxylase (EC 4.1.1.20). Genes: lysA (SAMN05216198_3062, A0A1H1VXG5)
  meso-2,6-diaminopimelate + H(+) = L-lysine + CO2 [RHEA:15101]
